EMBL GEMs Deinococcus maricopensis DSM 21211: Pyrimidine metabolism
Organism: Deinococcus maricopensis DSM 21211
6 reactions and 5 genes.
The model file names no subsystems; reactions are grouped by the subsystem or pathway that their identifiers have in BiGG, VMH, KEGG or MetaCyc, so a group may be only a fragment of its pathway.

- CTP + H+ + H2O => Ammonium + UTP in the cytosol. DCTP deaminase (EC 3.5.4.13), encoded by WP_013555912.1.
- Cytosine + Alpha-D-Ribose 1-phosphate => Cytidine + Phosphate in the cytosol. Pyrimidine-nucleoside phosphorylase (cytosine) (EC 2.4.2.2), encoded by WP_013555917.1.
- Cytidine + ITP => CMP + H+ + IDP in the cytosol. ITP:cytidine 5'-phosphotransferase (EC 2.7.1.48), encoded by WP_013555626.1.
- H+ + IDP + Phosphoenolpyruvate => ITP + Pyruvate in the cytosol. Pyruvate kinase(5) (EC 2.7.1.40), encoded by WP_013555173.1.
- ITP + Uridine => H+ + IDP + UMP in the cytosol. Uridine kinase (ITP:Uridine) (EC 2.7.1.48), encoded by WP_013555626.1.
- DUMP + H+ + 5,10-Methylenetetrahydrofolate + NADPH => DTMP + NADP+ + 5,6,7,8-Tetrahydrofolate in the cytosol. Thymidylate synthase (FAD dependent) (EC 2.1.1.148), encoded by WP_013558190.1.